Spermidine biosynthesis

Organism: Arachis hypogaea
Source: Plant Reactome R-AHY-1119343; GO: spermidine biosynthetic process (GO:0008295)

Inferred computationally, by protein orthology, from the curated rice pathway; names of forms and residue numbers follow that pathway's proteins.

Part of: Amine and polyamine biosynthesis

Steps:

Step 1: Spermidine synthase
Inputs: Putrescine + dc-AdoMet
Outputs: MTAD + SPM
Location: cytosol
Enzyme or catalyst: spermidine synthase, spermidine synthase activity (EC 2.5.1.16)
Where:
  Putrescine = 1,4-butanediammonium
  dc-AdoMet = S-adenosylmethioninaminium
  MTAD = 5'-S-methyl-5'-thioadenosine
  SPM = spermidine(3+)
  spermidine synthase = any of Homologues of spermidine synthase (LOC_OS06G33710.1), Homologues of spermidine synthase (LOC_OS07G22600.1)
  Homologues of spermidine synthase (LOC_OS06G33710.1) = any of LOC112766201, LOC112705937
  Homologues of spermidine synthase (LOC_OS07G22600.1) = any of LOC112747154, arahy.Tifrunner.gnm2.ann2.Ah05g400100
Follows, from another pathway: N-carbamoylputrescine amidase (in Putrescine biosynthesis II)

Participating genes (4): LOC112705937, LOC112747154, LOC112766201, arahy.Tifrunner.gnm2.ann2.Ah05g400100